Thiamine metabolism in Eisenbergiella tayi ERR1022439
Subsystem of AGORA2 Eisenbergiella tayi ERR1022439, a genome-scale metabolic model of Eisenbergiella tayi ERR1022439, version 2.01. It holds 8 reactions and 7 genes.

1. 4-amino-5-hydroxymethyl-2-methylpyrimidine synthetase (AHMMPS)
   5-amino-1-(5-phospho-D-ribosyl)imidazole + H2O -> 4-Amino-5-hydroxymethyl-2-methylpyrimidine + glycolaldehyde + 0.5 O2 + phosphate  (cytosol)
   Genes: ERR1022439.contigs.RAST.CDS.5502
   MetaNetX MNXR80464

2. hydroxymethylpyrimidine kinase (ATP) (HMPK1), EC 2.7.1.49
   4-Amino-5-hydroxymethyl-2-methylpyrimidine + ATP -> 4-Amino-2-methyl-5-phosphomethylpyrimidine + ADP + H+  (cytosol)
   Genes: ERR1022439.contigs.RAST.CDS.5505
   MetaNetX MNXR2985

3. phosphomethylpyrimidine kinase (PMPK), EC 2.7.4.7
   4-Amino-2-methyl-5-phosphomethylpyrimidine + ATP -> 2-Methyl-4-amino-5-hydroxymethylpyrimidine diphosphate + ADP  (cytosol)
   Genes: ERR1022439.contigs.RAST.CDS.5505
   MetaNetX MNXR69768

4. thiamine-phosphate diphosphorylase (TMPPP), EC 2.5.1.3
   2-Methyl-4-amino-5-hydroxymethylpyrimidine diphosphate + 4-Methyl-5-(2-phosphoethyl)-thiazole + H+ -> Diphosphate + Thiamin monophosphate  (cytosol)
   Genes: ERR1022439.contigs.RAST.CDS.5504
   MetaNetX MNXR55960

5. 4-amino-2-methyl-5-phosphomethylpyrimidine synthetase (AMPMS2)
   5-amino-1-(5-phospho-D-ribosyl)imidazole + H2O + NAD+ -> 4-Amino-2-methyl-5-phosphomethylpyrimidine + 2 Formate + 3 H+ + NADH  (cytosol)
   MetaNetX MNXR68362

6. hydroxyethylthiazole kinase (HETZK), EC 2.7.1.50
   4-Methyl-5-(2-hydroxyethyl)-thiazole + ATP -> 4-Methyl-5-(2-phosphoethyl)-thiazole + ADP + H+  (cytosol)
   Genes: ERR1022439.contigs.RAST.CDS.5503
   MetaNetX MNXR2946

7. thiazole phosphate synthesis (THZPSN)
   ATP + L-cysteine + 1-deoxy-D-xylulose 5-phosphate + L-tyrosine -> 4-Hydroxy-benzyl alcohol + 4-Methyl-5-(2-phosphoethyl)-thiazole + L-alanine + AMP + CO2 + H2O + H+ + Diphosphate  (cytosol)
   Genes: unknown genes and (ERR1022439.contigs.RAST.CDS.5436 or ERR1022439.contigs.RAST.CDS.7319)
   MetaNetX MNXR69971

8. Thiamin Pyrophosphokinase (Ec 2.7.6.2) (TMDPK)
   ATP + Thiamin -> AMP + H+ + Thiamine diphosphate  (cytosol)
   Genes: ERR1022439.contigs.RAST.CDS.5508
   KEGG R00619; MetaNetX MNXR104886

Genes: ERR1022439.contigs.RAST.CDS.5502, ERR1022439.contigs.RAST.CDS.5503, ERR1022439.contigs.RAST.CDS.5505, ERR1022439.contigs.RAST.CDS.5436, ERR1022439.contigs.RAST.CDS.7319, ERR1022439.contigs.RAST.CDS.5508, ERR1022439.contigs.RAST.CDS.5504